Organism: Cloacibacillus porcorum CL-84 T, genome GCF_001701045.1 (Synergistota); 8 of 10 orthologous groups of one pathway present.

- PyrB, Asparta (COG0540; Hte carbamoyltransferase, catalytic subunit): BED41_RS09910 (WP_066749217.1, 308 aa), BED41_RS14275 (WP_066747795.1, 338 aa)
- AllB, Dihydroorotase (COG0044; EC 3.5.2.3): BED41_RS00905 (WP_066741897.1, 467 aa), BED41_RS01030 (WP_066741959.1, 190 aa), BED41_RS02940 (WP_066742907.1, 389 aa), BED41_RS09905 (WP_066745474.1, 434 aa), BED41_RS13000 (WP_066747131.1, 455 aa), BED41_RS14260 (WP_066747788.1, 451 aa), BED41_RS14270 (WP_066747791.1, 452 aa)
  (S)-dihydroorotate + H2O = N-carbamoyl-L-aspartate + H(+)
- PyrD, Dihydroorotate dehydrogenase (COG0167; EC 1.3.5.2): BED41_RS04640 (WP_066743564.1, 407 aa), BED41_RS04860 (WP_066743646.1, 406 aa), BED41_RS08650 (WP_066744900.1, 1013 aa), BED41_RS10710 (WP_084002406.1, 305 aa)
  (S)-dihydroorotate + a quinone = orotate + a quinol
- PyrE, Orotate phosphoribosyltransferase (COG0461; EC 2.4.2.10): BED41_RS09895 (WP_066745468.1, 199 aa)
  orotidine 5'-phosphate + diphosphate = orotate + 5-phospho-alpha-D-ribose 1-diphosphate
- PyrF, Orotidine-5'-phosphate decarboxylase (COG0284; EC 4.1.1.23): BED41_RS09900 (WP_066745471.1, 235 aa)
  orotidine 5'-phosphate + H(+) = UMP + CO2
- Adk, Adenylate kinase (COG0563; EC 2.7.4.3): BED41_RS04645 (WP_066748969.1, 169 aa), BED41_RS05185 (WP_066743765.1, 213 aa)
  AMP + ATP = 2 ADP
- PyrH, Uridylate kinase (COG0528; EC 2.7.4.22): BED41_RS09935 (WP_066745492.1, 235 aa)
  UMP + ATP = UDP + ADP
- PyrG, CTP synthase (UTP-ammonia lyase) (COG0504; EC 6.3.4.2): BED41_RS06995 (WP_066744373.1, 539 aa)
  UTP + L-glutamine + ATP + H2O = CTP + L-glutamate + ADP + phosphate + 2 H(+)
Not found in this genome: PyrC (COG0418), Ndk (COG0105)

Pathway or system: Pyrimidine biosynthesis.
